Organism: Kribbella antiqua. Proteins placed by automatic annotation (unreviewed entries).

Sub-pathway: CDP-diacylglycerol from sn-glycerol 3-phosphate
Step 3 of 3: phosphatidate cytidylyltransferase (EC 2.7.7.41). Genes: EV646_11854 (A0A4V2S2E7)
  a 1,2-diacyl-sn-glycero-3-phosphate + CTP + H(+) = a CDP-1,2-diacyl-sn-glycerol + diphosphate [RHEA:16229]

Pathway: CDP-diacylglycerol biosynthesis (phospholipid metabolism) in Kribbella antiqua.
